One subsystem of Gut microbiome atlas model msp_0365, a genome-scale metabolic model of unclassified Lachnospiraceae (metagenomic species pangenome msp_0365): 5 reactions.
The model file names no subsystems; reactions are grouped by the subsystem or pathway that their identifiers have in BiGG, VMH, KEGG or MetaCyc, so a group may be only a fragment of its pathway.

- 2-Oxoglutarate + L-Tyrosine ⇌ L-Glutamate + p-hydroxyphenylpyruvate in the cytosol. L-Tyrosine:2-oxoglutarate aminotransferase (EC 2.6.1.1, 2.6.1.1, 2.6.1.9, 2.6.1.5, 2.6.1.57, 2.6.1.9), no gene assigned.
- S-Adenosyl-L-methionine + 2-Octaprenyl-6-methoxy-1,4-benzoquinone → S-Adenosyl-homocysteine + H+ + 2-Octaprenyl-3-methyl-6-methoxy-1,4-benzoquinone in the cytosol. rxn03397 (EC 2.1.1.-), no gene assigned.
- 1-4-Dihydroxy-2-naphthoate + Phytyl diphosphate → CO2 + PPi + H+ + Demethylphylloquinone in the cytosol. rxn04673 (EC 2.5.1.-), no gene assigned.
- S-Adenosyl-L-methionine + Demethylphylloquinone → S-Adenosyl-homocysteine + H+ + Vitamin K1 in the cytosol. rxn04674 (EC 2.1.1.-), no gene assigned.
- S-Adenosyl-L-methionine + H+ + 2dmmq7 → S-Adenosyl-homocysteine + mql7 in the cytosol. s-adenosylmethione:2-demethylmenaquinol methyltransferase (EC 2.1.1.-), no gene assigned.

Subsystem: Ubiquinone and other terpenoid-quinone biosynthesis